Glycerophospholipid metabolism in Corynebacterium canis

Class: Membrane lipid metabolism. Proteins placed by automatic annotation (unreviewed entries).

Member: glycerol-3-phosphate dehydrogenase [NAD(P)(+)] (EC 1.1.1.94); glycerol-3-phosphate dehydrogenase (NAD(+)) (EC 1.1.1.8). Genes: gpsA (FRX94_11910, A0A5C5TVN3)
  sn-glycerol 3-phosphate + NAD(+) = dihydroxyacetone phosphate + NADH + H(+) [RHEA:11092]
  sn-glycerol 3-phosphate + NADP(+) = dihydroxyacetone phosphate + NADPH + H(+) [RHEA:11096]
